Target: SSR3
Organism: Homo sapiens
Evidence: text mining, prediction, high-throughput screens or automatic expansion of pathway diagrams; not curated as such by hand
Identifier: Q9UNL2
Protein name: Translocon-associated protein subunit gamma

Text-mined or predicted regulation:
- ESR1 (Estrogen receptor) regulates transcription of SSR3 [HTRIdb, PAZAR, DoRothEA confidence D; PMID 18414489]
- Transcription factors without a cited paper, each regulates transcription of SSR3: CEBPA, CTCF, E2F4, EGR1, ETS1, FOS, FOXA1, GATA2, HNF4A, MITF, TFAP2C [PAZAR, DoRothEA confidence D]; ELF1, USF1, USF2 [ENCODE-proximal]; PAX6, TEAD2 [ReMap, DoRothEA confidence D]